Pentose phosphate pathway - Acetobacter vaccinii
KEGG pathway acek00030
Organism: Acetobacter vaccinii (Prokaryotes > Bacteria > Alphaproteobacteria > Acetobacter)
Genes are placed on KEGG's reference pathway by orthology. The organism may not use every step.
Only part of this genome's gene assignments is listed here.
Class: Metabolism > Carbohydrate metabolism

Pentose phosphate pathway, oxidative phase, glucose-6P => ribulose-5P (module M00006, complete in this genome)
Step 1: beta-D-Glucose 6-phosphate => D-Glucono-1,5-lactone 6-phosphate. beta-D-Glucose 6-phosphate + NADP+ <=> D-Glucono-1,5-lactone 6-phosphate + NADPH + H+ (R02736, EC 1.1.1.363, 1.1.1.49). Catalysed by glucose-6-phosphate 1-dehydrogenase: zwf (FLP30_08470). Alternatively: beta-D-Glucose 6-phosphate + NAD+ <=> D-Glucono-1,5-lactone 6-phosphate + NADH + H+ (R10907, EC 1.1.1.363). Catalysed by glucose-6-phosphate 1-dehydrogenase: zwf.
Step 2: D-Glucono-1,5-lactone 6-phosphate => 6-Phospho-D-gluconate. D-Glucono-1,5-lactone 6-phosphate + H2O <=> 6-Phospho-D-gluconate (R02035, EC 3.1.1.31). Catalysed by 6-phosphogluconolactonase: pgl (FLP30_06450).
Step 3: 6-Phospho-D-gluconate => D-Ribulose 5-phosphate. 6-Phospho-D-gluconate + NADP+ <=> D-Ribulose 5-phosphate + CO2 + NADPH + H+ (R01528, EC 1.1.1.44). Catalysed by 6-phosphogluconate dehydrogenase: gnd (FLP30_06455). Alternatively: 6-Phospho-D-gluconate + NAD+ <=> D-Ribulose 5-phosphate + CO2 + NADH + H+ (R10221, EC 1.1.1.343). Catalysed by 6-phosphogluconate dehydrogenase: gnd.

Further reactions
- D-Ribulose 5-phosphate <=> D-Ribose 5-phosphate. D-Ribose 5-phosphate <=> D-Ribulose 5-phosphate (R01056, EC 5.3.1.6). Catalysed by ribose 5-phosphate isomerase A: rpiA (FLP30_06445).
- D-Fructose 1,6-bisphosphate <=> D-Glyceraldehyde 3-phosphate. D-Fructose 1,6-bisphosphate <=> Glycerone phosphate + D-Glyceraldehyde 3-phosphate (R01068, EC 4.1.2.13). Catalysed by fructose-bisphosphate aldolase, class I: FLP30_02545.
- D-Fructose 1,6-bisphosphate => D-Fructose 6-phosphate. D-Fructose 1,6-bisphosphate + H2O <=> D-Fructose 6-phosphate + Orthophosphate (R00762, EC 3.1.3.11). Catalysed by fructose-1,6-bisphosphatase II / sedoheptulose-1,7-bisphosphatase: glpX (FLP30_06055).

Modules complete in this genome
- Pentose phosphate pathway, oxidative phase, glucose-6P => ribulose-5P (M00006)
- Pentose phosphate pathway, non-oxidative phase, fructose-6P => ribose-5P (M00007)
